Dimethylallyl diphosphate biosynthesis in Allokutzneria albata

Class: Isoprenoid biosynthesis. Proteins placed by automatic annotation (unreviewed entries).

Sub-pathway: dimethylallyl diphosphate from (2E)-4-hydroxy-3-methylbutenyl diphosphate
Step 1 of 1: 4-hydroxy-3-methylbut-2-enyl diphosphate reductase (EC 1.17.7.4). Genes: ispH (SAMN04489726_4913, A0A1G9YN96)
  dimethylallyl diphosphate + 2 oxidized [2Fe-2S]-[ferredoxin] + H2O = (2E)-4-hydroxy-3-methylbut-2-enyl diphosphate + 2 reduced [2Fe-2S]-[ferredoxin] + 2 H(+) [RHEA:24825]
  isopentenyl diphosphate + 2 oxidized [2Fe-2S]-[ferredoxin] + H2O = (2E)-4-hydroxy-3-methylbut-2-enyl diphosphate + 2 reduced [2Fe-2S]-[ferredoxin] + 2 H(+) [RHEA:24488]

Sub-pathway: dimethylallyl diphosphate from isopentenyl diphosphate
Step 1 of 1: isopentenyl-diphosphate Delta-isomerase (EC 5.3.3.2). Genes: idi (SAMN04489726_3300, A0A1G9VYL1)
  isopentenyl diphosphate = dimethylallyl diphosphate [RHEA:23284]
